EMBL GEMs Streptomyces avermitilis MA 4680 NBRC 14893: Alternate Carbon Metabolism
Organism: Streptomyces avermitilis MA 4680 NBRC 14893
96 reactions and 113 genes.
The model file names no subsystems; reactions are grouped by the subsystem or pathway that their identifiers have in BiGG, VMH, KEGG or MetaCyc, so a group may be only a fragment of its pathway.

reaction | equation | compartment | EC | gene rule | PMID
S-Propane-1,2-diol facilitated transport | (S)-Propane-1,2-diol [extracellular space] <-> (S)-Propane-1,2-diol [cytosol] | several | - | WP_010988595.1 | -
Lacaldehyde reductase (S-propane-1,2-diol forming) | H+ + L-Lactaldehyde + NADH <-> (S)-Propane-1,2-diol + NAD+ | cytosol | 1.1.1.77 | WP_010982625.1 | -
2hh24dd hydratase | H2O + 2-Hydroxyhepta-2-4-dienedioate -> 2,4-Dihydroxyhept-2-enedioate | cytosol | - | WP_010987914.1 | -
2,4-dihydroxyhept-2-ene-1,7-dioic acid aldolase | 2,4-Dihydroxyhept-2-enedioate -> Pyruvate + Succinic semialdehyde | cytosol | 4.1.2.52 | - | -
3-hydroxycinnamate hydroxylase | 3-hydroxycinnamic acid + H+ + NADH + O2 -> 2,3-dihydroxicinnamic acid + H2O + NAD+ | cytosol | 1.14.13.127 | WP_010982001.1 | -
2,3-dihydroxycinnamate 1,2-dioxygenase | 2,3-dihydroxicinnamic acid + O2 -> H+ + 2-hydroxy-6-ketononatrienedioate | cytosol | 1.13.11.16 | - | -
2-hydroxy-6-ketononotrienedioate hydrolase | H2O + 2-hydroxy-6-ketononatrienedioate -> Fumarate + H+ + 2-Oxopent-4-enoate | cytosol | 3.7.1.14 | WP_078936734.1 | -
2-oxopent-4-enoate hydratase | H2O + 2-Oxopent-4-enoate -> 4-Hydroxy-2-oxopentanoate | cytosol | 4.2.1.80 | - | -
4-hydroxy-2-oxopentanoate aldolase | 4-Hydroxy-2-oxopentanoate -> Acetaldehyde + Pyruvate | cytosol | 4.1.3.39 | - | -
Aldehyde dehydrogenase (acetaldehyde, NAD) | Acetaldehyde + H2O + NAD+ -> Acetate + 2 H+ + NADH | cytosol | 1.2.1.5 | WP_010982625.1 or WP_010984777.1 or WP_010985229.1 or WP_010986074.1 or WP_010987789.1 or WP_010988572.1 or WP_037645575.1 or (WP_010982625.1 and WP_037645575.1) | -
Aldehyde dehydrogenase (acetaldehyde, NADP) | Acetaldehyde + H2O + NADP+ -> Acetate + 2 H+ + NADPH | cytosol | 1.2.1.5 | WP_010988572.1 | -
3-(3-hydroxy-phenyl)propionate hydroxylase | 3-(3-hydroxy-phenyl)propionate + H+ + NADH + O2 -> 3-(2,3-Dihydroxyphenyl)propanoate + H2O + NAD+ | cytosol | 1.14.13.127 | WP_010982001.1 | -
2,3-dihydroxypheylpropionate 1,2-dioxygenase | 3-(2,3-Dihydroxyphenyl)propanoate + O2 -> H+ + 2-Hydroxy-6-oxonona-2,4-diene-1,9-dioate | cytosol | 1.13.11.16 | - | -
2-hydroxy-6-ketonona-2,4-dienedioic acid hydrolase | H2O + 2-Hydroxy-6-oxonona-2,4-diene-1,9-dioate -> H+ + 2-Oxopent-4-enoate + Succinate | cytosol | 3.7.1.14 | WP_078936734.1 | -
5-dehydro-D-gluconate reductase | 5-Dehydro-D-gluconate + H+ + NADPH <-> D-Gluconate + NADP+ | cytosol | 1.1.1.69 | WP_010988028.1 | -
Gluconokinase | ATP + D-Gluconate -> 6-Phospho-D-gluconate + ADP + H+ | cytosol | 2.7.1.12 | WP_010988030.1 | -
Arbutin 6-phosphate glucohydrolase | Arbutin 6-phosphate + H2O -> D-Glucose 6-phosphate + Hydroquinone | cytosol | 3.2.1.86 | WP_010986783.1 or WP_037645446.1 or WP_078234509.1 | -
Phosphoglucomutase | D-Glucose 1-phosphate <-> D-Glucose 6-phosphate | cytosol | 5.4.2.5 | WP_010982241.1 or WP_010982974.1 or WP_010986432.1 or WP_010988834.1 or WP_037645557.1 | -
Alpha,alpha-trehalose-phosphate synthase (UDP-forming) | D-Glucose 6-phosphate + UDPglucose -> H+ + Alpha,alpha'-Trehalose 6-phosphate + UDP | cytosol | 2.4.1.15 | WP_010985366.1 | -
Trehalose-6-phosphate hydrolase | H2O + Alpha,alpha'-Trehalose 6-phosphate -> D-Glucose 6-phosphate + D-Glucose | cytosol | 3.2.1.93 | WP_010984234.1 or WP_010988790.1 | -
Xylose isomerase | D-Glucose <-> D-Fructose | cytosol | 5.3.1.5 | WP_010988577.1 | -
Hexokinase (D-fructose:ATP) | ATP + D-Fructose -> ADP + D-Fructose 6-phosphate + H+ | cytosol | 2.7.1.4 | WP_010987107.1 or WP_010987688.1 or WP_010988299.1 or WP_042493685.1 | -
D-fructose 6-phosphate phosphatase | D-Fructose 6-phosphate + H2O -> D-Fructose + Phosphate | cytosol | - | WP_037649074.1 | -
Mannose-6-phosphate isomerase | D-Mannose 6-phosphate <-> D-Fructose 6-phosphate | cytosol | 5.3.1.8 | WP_010982850.1 or WP_010986456.1 or WP_010988374.1 | -
Trehalose-phosphatase | H2O + Alpha,alpha'-Trehalose 6-phosphate -> Phosphate + Trehalose | cytosol | 3.1.3.12 | WP_010985367.1 | -
Maltose trehalose isomerase | Trehalose <-> Maltose | cytosol | 5.4.99.16 | WP_010984235.1 or WP_010988792.1 | -
Amylomaltase (maltotriose) | Maltose + Maltotriose -> D-Glucose + Maltotetraose | cytosol | 2.4.1.25 | WP_010986794.1 | -
Amylomaltase (maltotetraose) | Maltose + Maltotetraose -> D-Glucose + Maltopentaose | cytosol | 2.4.1.25 | WP_010986794.1 | -
Amylomaltase (maltopentaose) | Maltose + Maltopentaose -> D-Glucose + Maltohexaose | cytosol | 2.4.1.25 | WP_010986794.1 | -
Amylomaltase (maltohexaose) | Maltose + Maltohexaose -> D-Glucose + Maltoheptaose | cytosol | 2.4.1.25 | WP_010986794.1 | -
Maltodextrin glucosidase (maltoheptaose) | H2O + Maltoheptaose -> D-Glucose + Maltohexaose | cytosol | 3.2.1.20 | WP_037652051.1 | -
Maltodextrin glucosidase (maltohexaose) | H2O + Maltohexaose -> D-Glucose + Maltopentaose | cytosol | 3.2.1.20 | WP_037652051.1 | -
Maltodextrin glucosidase (maltopentaose) | H2O + Maltopentaose -> D-Glucose + Maltotetraose | cytosol | 3.2.1.74 | WP_037652051.1 | -
Maltodextrin glucosidase (maltotetraose) | H2O + Maltotetraose -> D-Glucose + Maltotriose | cytosol | - | WP_037652051.1 | -
Maltodextrin glucosidase (maltotriose) | H2O + Maltotriose -> D-Glucose + Maltose | cytosol | 3.2.1.20 | WP_037652051.1 | -
N-acetylmuramate 6-phosphate hydrolase | N-acetylmuramate 6-phosphate + H2O -> N-Acetyl-D-glucosamine 6-phosphate + D-Lactate | cytosol | 4.2.1.126 | WP_010985355.1 | -
N-acetylglucosamine-6-phosphate deacetylase | N-Acetyl-D-glucosamine 6-phosphate + H2O -> Acetate + D-Glucosamine 6-phosphate | cytosol | 3.5.1.25 | WP_010985371.1 | -
Glucosamine-6-phosphate deaminase | D-Glucosamine 6-phosphate + H2O -> D-Fructose 6-phosphate + Ammonium | cytosol | 3.5.99.6 | WP_010984448.1 or WP_037645982.1 | -
Alcohol dehydrogenase (glycerol) | D-Glyceraldehyde + H+ + NADH <-> Glycerol + NAD+ | cytosol | 1.1.1.72 | WP_010985264.1 or WP_010987997.1 | -
Glycerol kinase | ATP + Glycerol -> ADP + Glycerol 3-phosphate + H+ | cytosol | 2.7.1.30 | WP_010988360.1 or WP_010988596.1 | -
Glycerol-3-phosphatase | Glycerol 3-phosphate + H2O -> Glycerol + Phosphate | cytosol | 3.1.3.21 | WP_010982152.1 or WP_037649074.1 | -
Aldehyde dehydrogenase (phenylacetaldehyde, NAD) | H2O + NAD+ + Phenylacetaldehyde <-> 2 H+ + NADH + Phenylacetic acid | cytosol | 1.2.1.5 | WP_037646481.1 | -
Phenylacetate-CoA ligase | ATP + CoA + Phenylacetic acid -> AMP + Phenylacetyl-CoA + Diphosphate | cytosol | 6.2.1.30 | WP_010982695.1 | -
Ring 1,2-phenylacetyl-CoA epoxidase (NADPH) | H+ + NADPH + O2 + Phenylacetyl-CoA -> H2O + NADP+ + Ring 1,2-epoxyphenylacetyl-CoA | cytosol | - | WP_010985775.1 and WP_010985777.1 and WP_010985778.1 and WP_010985779.1 and WP_037647747.1 | -
Ring 1,2-epoxyphenylacetyl-CoA isomerase (oxepin-CoA forming) | Ring 1,2-epoxyphenylacetyl-CoA <-> 2-oxepin-2(3H)-ylideneacetyl-CoA | cytosol | - | WP_010984550.1 or WP_010985260.1 | -
Oxepin-CoA hydrolase/ 3-oxo-5,6-dehydrosuberyl-CoA semialdehyde dehydrogenase (NADP+) | 2-oxepin-2(3H)-ylideneacetyl-CoA + 2 H2O + NADP+ -> 3-oxo-5,6-dehydrosuberyl-CoA + 2 H+ + NADPH | cytosol | - | - | -
3-oxo-5,6-dehydrosuberyl-CoA thiolase | 3-oxo-5,6-dehydrosuberyl-CoA + CoA -> 2,3-dehydroadipyl-CoA + Acetyl-CoA | cytosol | 2.3.1.223 | (WP_010983043.1 and WP_010984550.1) or (WP_010983043.1 and WP_010985260.1) | -
2,3-dehydroadipyl-CoA hydratase | 2,3-dehydroadipyl-CoA + H2O <-> (3S)-3-Hydroxyadipyl-CoA | cytosol | 4.2.1.17 | WP_010982155.1 or WP_010983674.1 | -
3-hydroxyadipyl-CoA dehydrogenase (NAD+) | (3S)-3-Hydroxyadipyl-CoA + NAD+ <-> H+ + NADH + 3-Oxoadipyl-CoA | cytosol | 1.1.1.35 | WP_010982154.1 | -
Aldehyde dehydrogenase (propanal, NADP) | H2O + NADP+ + Propanal -> 2 H+ + NADPH + Propionate (n-C3:0) | cytosol | - | WP_010988572.1 | -
Acetate-CoA ligase (ADP-forming) | ATP + CoA + Propionate (n-C3:0) -> ADP + Phosphate + Propanoyl-CoA | cytosol | 6.2.1.13 | WP_010988367.1 | -
Phosphate acetyltransferase | Phosphate + Propanoyl-CoA -> CoA + Propanoyl phosphate | cytosol | 2.3.1.8 | - | -
Propionate kinase | ADP + Propanoyl phosphate <-> ATP + Propionate (n-C3:0) | cytosol | 2.7.2.15 | WP_010984256.1 or WP_010985367.1 | -
Aldehyde dehydrogenase (butanal, NAD) | Butanal + H2O + NAD+ -> Butyrate (n-C4:0) + 2 H+ + NADH | cytosol | - | WP_010984777.1 or WP_010986074.1 | -
Allantoate amidohydrolase | Allantoate + 2 H+ + 2 H2O -> CO2 + 2 Ammonium + (-)-Ureidoglycolate | cytosol | 3.5.3.9 | WP_010984926.1 | -
Arginine deiminase | L-Arginine + H2O -> L-Citrulline + Ammonium | cytosol | 3.5.3.6 | WP_010983758.1 or WP_037647037.1 | -
6-phospho-beta-glucosidase | H2O + 6pgg c -> D-Glucose 6-phosphate + D-Glucose | cytosol | - | WP_010986783.1 or WP_078234509.1 | -
3,5-cyclic-nucleotide phosphodiesterase | H2O + Cyclic diguanosine monophosphate -> H+ + 5-Phosphoguanylyl(3->5)guanosine | cytosol | - | WP_010985587.1 or WP_010986641.1 or WP_010987876.1 or WP_010988699.1 or WP_037647993.1 or WP_037649015.1 | -
Deoxyribokinase | ATP + Deoxyribose -> 2-Deoxy-D-ribose 5-phosphate + ADP + H+ | cytosol | 2.7.1.15 | WP_079033364.1 | -
Deoxyribose-phosphate aldolase | 2-Deoxy-D-ribose 5-phosphate -> Acetaldehyde + Glyceraldehyde 3-phosphate | cytosol | 4.1.2.4 | WP_010984776.1 | -
D(-)-tartrate dehydratase | D-tartrate -> H2O + Oxaloacetate | cytosol | 4.2.1.81 | WP_037645252.1 | -
Beta-fructofuranosidase | H2O + Sucrose 6-phosphate -> D-Fructose + D-Glucose 6-phosphate | cytosol | 3.2.1.26 | - | -
Formyl-CoA Transferase | Formyl-CoA + Oxalate <-> Formate + Oxalyl-CoA | cytosol | 2.8.3.16 | WP_010983259.1 | -
Fructose-1-phosphate kinase | ATP + D-Fructose 1-phosphate -> ADP + D-Fructose 1,6-bisphosphate + H+ | cytosol | 2.7.1.56 | WP_010985120.1 or WP_010985372.1 | -
A-galactosidase (melibiose) | H2O + Melibiose -> D-Galactose + D-Glucose | cytosol | 3.2.1.22 | WP_037645890.1 or WP_037652051.1 | -
Galactokinase | ATP + D-Galactose <-> ADP + Alpha-D-Galactose 1-phosphate + H+ | cytosol | 2.7.1.6 | WP_010985005.1 | -
Hydroxypyruvate isomerase | Hydroxypyruvate <-> 2-Hydroxy-3-oxopropanoate | cytosol | 5.3.1.22 | WP_010983464.1 | -
Tartronate semialdehyde reductase | 2-Hydroxy-3-oxopropanoate + H+ + NADH <-> (R)-Glycerate + NAD+ | cytosol | 1.1.1.60 | WP_010983465.1 | -
Hydroxypyruvate reductase (NADH) | H+ + Hydroxypyruvate + NADH -> (R)-Glycerate + NAD+ | cytosol | 1.1.1.81 | WP_010988876.1 | -
L-idonate 5-dehydrogenase | 5-Dehydro-D-gluconate + H+ + NADH <-> L-Idonate + NAD+ | cytosol | 1.1.1.366 | WP_010988027.1 | -
L-indonate 5-dehydrogenase (NADP) | 5-Dehydro-D-gluconate + H+ + NADPH -> L-Idonate + NADP+ | cytosol | 1.1.1.264 | WP_010988027.1 | -
Ketoinositol reductase | Myo-Inositol + NADP+ <-> H+ + NADPH + 2-Inosose | cytosol | - | WP_010988583.1 | -
B-galactosidase | H2O + Lactose -> D-Galactose + D-Glucose | cytosol | 3.2.1.23 | WP_010982889.1 or WP_010983535.1 | -
B-galactosidase | H2O + Lactose -> D-Galactose + D-Glucose | periplasm | 3.2.1.23 | WP_010984140.1 | -
Methylmalonyl-CoA mutase | Succinyl-CoA -> (S)-Methylmalonyl-CoA | cytosol | - | WP_010983351.1 | -
Methylmalonyl-CoA epimerase | (R)-Methylmalonyl-CoA <-> (S)-Methylmalonyl-CoA | cytosol | 5.1.99.1 | WP_037651540.1 or WP_078234627.1 | -
Methylmalonyl-CoA mutase | Succinyl-CoA -> (R)-Methylmalonyl-CoA | cytosol | 5.4.99.2 | WP_010983351.1 or (WP_010983479.1 and WP_010983480.1) or (WP_010984813.1 and WP_010984891.1) | -
Phosphoglycolate phosphatase | 2-Phosphoglycolate + H2O -> Glycolate + Phosphate | cytosol | 3.1.3.18 | WP_010982940.1 or WP_010986432.1 | -
Glycolate oxidase | Glycolate + Ubiquinone-8 -> Glyoxylate + Ubiquinol-8 | cytosol | - | WP_010986555.1 | -
Glycolate oxidase | Glycolate + Menaquinone 8 -> Glyoxylate + Menaquinol 8 | cytosol | - | WP_010986555.1 | -
Glycolate oxidase | 2-Demethylmenaquinone 8 + Glycolate -> 2-Demethylmenaquinol 8 + Glyoxylate | cytosol | - | WP_010986555.1 | -
Phosphomannomutase | D-Mannose 1-phosphate <-> D-Mannose 6-phosphate | cytosol | 5.4.2.8 | WP_010984773.1 or WP_010986365.1 or WP_010986453.1 or WP_010988374.1 | -
Mannose 6-phosphate phosphatase | H2O + D-Mannose 6-phosphate -> D-Mannose + Phosphate | cytosol | - | WP_010987890.1 or WP_037649074.1 | -
Hexokinase (D-mannose:ATP) | ATP + D-Mannose -> ADP + H+ + D-Mannose 6-phosphate | cytosol | 2.7.1.7 | WP_010988299.1 | -
L-rhamnose isomerase | L-Rhamnose <-> L-Rhamnulose | cytosol | 5.3.1.14 | WP_010988810.1 | -
Rhamnulokinase | ATP + L-Rhamnulose -> ADP + H+ + L-Rhamnulose 1-phosphate | cytosol | 2.7.1.5 | WP_037650915.1 | -
Rhamnulose-1-phosphate aldolase | L-Rhamnulose 1-phosphate <-> Dihydroxyacetone phosphate + L-Lactaldehyde | cytosol | 4.1.2.19 | - | -
Lactaldehyde dehydrogenase | H2O + L-Lactaldehyde + NAD+ -> 2 H+ + L-Lactate + NADH | cytosol | 1.2.1.22 | WP_010984777.1 or WP_010986074.1 or WP_010987997.1 or WP_010988572.1 | -
Sucrose hydrolyzing enzyme | H2O + Sucrose -> D-Fructose + D-Glucose | cytosol | 3.2.1.48 | - | -
Taurine dioxygenase | 2-Oxoglutarate + O2 + Taurine -> Aminoacetaldehyde + CO2 + H+ + Sulfite + Succinate | cytosol | 1.14.11.17 | WP_010986818.1 | -
UDPglucose 4-epimerase | UDPglucose <-> UDPgalactose | cytosol | 5.1.3.2 | WP_010981793.1 or WP_010984514.1 or WP_010985006.1 or WP_010985998.1 or WP_010986491.1 or WP_010987759.1 or WP_037648014.1 | -
3-methyl-2-oxopentanoate dehydrogenase (ferredoxin) | (S)-3-Methyl-2-oxopentanoate + CoA + Ferredoxin (oxidized form 4:2) <-> CO2 + H+ + 2-Methylbutanoyl-CoA + Ferredoxin (reduced form 4:2) | cytosol | - | - | -
Xylose isomerase | D-Xylose <-> D-Xylulose | cytosol | 5.3.1.5 | WP_010988577.1 | -
Xylulokinase | ATP + D-Xylulose -> ADP + H+ + D-Xylulose 5-phosphate | cytosol | 2.7.1.17 | WP_010988576.1 | -
Ribose 5-phosphate phosphatase | H2O + Alpha-D-Ribose 5-phosphate -> Phosphate + D-Ribose | cytosol | - | WP_037649074.1 | -
Ribokinase | ATP + D-Ribose -> ADP + H+ + Alpha-D-Ribose 5-phosphate | cytosol | 2.7.1.15 | WP_010983195.1 or WP_010986721.1 or WP_042493685.1 or WP_079033364.1 | -

Genes: WP_010988595.1, WP_010987914.1, WP_010982001.1, WP_010988028.1, WP_010986783.1, WP_037645446.1, WP_078234509.1, WP_010988367.1, WP_010985355.1, WP_010985371.1, WP_010985264.1, WP_010987997.1, WP_037646481.1, WP_010982625.1, WP_010984777.1, WP_010985229.1, WP_010986074.1, WP_010987789.1, WP_010988572.1, WP_037645575.1, WP_010984926.1, WP_010986794.1, WP_010983758.1, WP_037647037.1, WP_010985587.1, WP_010986641.1, WP_010987876.1, WP_010988699.1, WP_037647993.1, WP_037649015.1, WP_010982155.1, WP_010983674.1, WP_079033364.1, WP_010984776.1, WP_037645252.1, WP_037649074.1, WP_010983259.1, WP_010985120.1, WP_010985372.1, WP_010982152.1, WP_010984448.1, WP_037645982.1, WP_010985005.1, WP_037645890.1, WP_037652051.1, WP_010986555.1, WP_010988360.1, WP_010988596.1, WP_010988030.1, WP_010982154.1, WP_010988299.1, WP_010987107.1, WP_010987688.1, WP_042493685.1, WP_078936734.1, WP_010983464.1, WP_010988876.1, WP_010988027.1, WP_010988583.1, WP_010982889.1, WP_010983535.1, WP_010984140.1, WP_010982850.1, WP_010986456.1, WP_010988374.1, WP_037651540.1, WP_078234627.1, WP_010983351.1, WP_010983479.1, WP_010983480.1, WP_010984813.1, WP_010984891.1, WP_010987890.1, WP_010984235.1, WP_010988792.1, WP_010983043.1, WP_010984550.1, WP_010985260.1, WP_010985775.1, WP_010985777.1, WP_010985778.1, WP_010985779.1, WP_037647747.1, WP_010982695.1, WP_010982940.1, WP_010986432.1, WP_010982241.1, WP_010982974.1, WP_010988834.1, WP_037645557.1, WP_010984773.1, WP_010986365.1, WP_010986453.1, WP_010984256.1, WP_010985367.1, WP_010983195.1, WP_010986721.1, WP_010988810.1, WP_037650915.1, WP_010986818.1, WP_010984234.1, WP_010988790.1, WP_010985366.1, WP_010983465.1, WP_010981793.1, WP_010984514.1, WP_010985006.1, WP_010985998.1, WP_010986491.1, WP_010987759.1, WP_037648014.1, WP_010988577.1, WP_010988576.1